7,8-dihydroneopterin triphosphate biosynthesis in Lentzea jiangxiensis

Class: Cofactor biosynthesis. Proteins placed by automatic annotation (unreviewed entries).

Sub-pathway: 7,8-dihydroneopterin triphosphate from GTP
Step 1 of 1: GTP cyclohydrolase I (EC 3.5.4.16). Genes: folE (SAMN05421507_104364, A0A1H0ND77)
  GTP + H2O = 7,8-dihydroneopterin 3'-triphosphate + formate + H(+) [RHEA:17473]
